# Nucleotide metabolism > purines > GMP biosynthesis > AMP deaminase activities > membrane-associated AMP deaminase (FAC1)

Organism: Populus trichocarpa
Source: MapMan bin assignment (PLAZA 5.0)

Genes assigned to this bin (3):
- LOC18102350 (AMP deaminase)
- LOC7460362 (AMP deaminase)
- LOC7468061 (AMP deaminase)

Identifier: 6.1.2.1.1
Parent bin: Nucleotide metabolism > purines > GMP biosynthesis > AMP deaminase activities
